Malonyl-CoA biosynthesis in Anaerotignum faecicola

Class: Lipid metabolism. Proteins placed by automatic annotation (unreviewed entries).

Sub-pathway: malonyl-CoA from acetyl-CoA
Step 1 of 1: acetyl-CoA carboxytransferase (EC 2.1.3.15). Genes: accA (KGMB03357_23330, A0A401LGL6), accD (KGMB03357_23320, A0A401LGM2)
  N(6)-carboxybiotinyl-L-lysyl-[protein] + acetyl-CoA = N(6)-biotinyl-L-lysyl-[protein] + malonyl-CoA [RHEA:54728]
